Amino acid metabolism > biosynthesis > glutamate family > histidine > imidazoleglycerol-phosphate synthase
Helianthus annuus, MapMan bin assignment (PLAZA 5.0)

Identifier: 4.1.1.2.5
Parent bin: Amino acid metabolism > biosynthesis > glutamate family > histidine

Genes assigned to this bin (3):
- HanXRQChr08g0233821
- HanXRQChr05g0159411
- HanXRQChr08g0233501
